Terpenoid backbone biosynthesis in Clostridium hiranonis TO 931 DSM 13275
Subsystem of AGORA2 Clostridium hiranonis TO 931 DSM 13275, a genome-scale metabolic model of Clostridium hiranonis TO 931 DSM 13275, version 2.01. It holds 13 reactions and 8 genes.

- Glyceraldehyde 3-phosphate + H+ + Pyruvate -> CO2 + 1-deoxy-D-xylulose 5-phosphate in the cytosol. 1-deoxy-D-xylulose 5-phosphate synthase (EC 4.1.3.37), encoded by 500633.7.908.peg. MetaNetX MNXR55306.
- 1-deoxy-D-xylulose 5-phosphate + H+ + NADPH <-> 2-C-methyl-D-erythritol 4-phosphate + NADP+ in the cytosol. 1-deoxy-D-xylulose reductoisomerase, reversible (EC 1.1.1.267), encoded by 500633.7.peg.1039. MetaNetX MNXR1818.
- 2-C-methyl-D-erythritol 4-phosphate + CTP + H+ -> 4-(cytidine 5-diphospho)-2-C-methyl-D-erythritol + Diphosphate in the cytosol. 2-C-methyl-D-erythritol 4-phosphate cytidylyltransferase (EC 2.7.7.60), encoded by 500633.7.peg.1456. MetaNetX MNXR69431.
- 4-(cytidine 5-diphospho)-2-C-methyl-D-erythritol + ATP -> 2-phospho-4-(cytidine 5-diphospho)-2-C-methyl-D-erythritol + ADP + H+ in the cytosol. 4-(cytidine 5-diphospho)-2-C-methyl-D-erythritol kinase (EC 2.7.1.148), encoded by 500633.7.peg.1524. MetaNetX MNXR1102.
- 2-phospho-4-(cytidine 5-diphospho)-2-C-methyl-D-erythritol -> 2-C-methyl-D-erythritol 2,4-cyclodiphosphate + CMP in the cytosol. 2-C-methyl-D-erythritol 2,4-cyclodiphosphate synthase (EC 4.6.1.12), encoded by 500633.7.peg.1458. MetaNetX MNXR3474.
- 2-C-methyl-D-erythritol 2,4-cyclodiphosphate + NADH -> 1-hydroxy-2-methyl-2-(E)-butenyl 4-diphosphate + H2O + NAD+ in the cytosol. 2C-methyl-D-erythritol 2,4 cyclodiphosphate dehydratase (EC 1.17.7.1), encoded by 500633.7.peg.1041. MetaNetX MNXR55700.
- 1-hydroxy-2-methyl-2-(E)-butenyl 4-diphosphate + H+ + NADH -> Dimethylallyl diphosphate + H2O + NAD+ in the cytosol. 1-hydroxy-2-methyl-2-(E)-butenyl 4-diphosphate reductase (dmpp) (EC 1.17.1.2), encoded by 500633.7.peg.1175. MetaNetX MNXR68731.
- 1-hydroxy-2-methyl-2-(E)-butenyl 4-diphosphate + H+ + NADPH <-> Dimethylallyl diphosphate + H2O + NADP+ in the cytosol. 4-hydroxy-3-methylbut-2-enyl diphosphate reductase (NADP), reversible (EC 1.17.1.2), encoded by 500633.7.peg.1175. MetaNetX MNXR71767.
- 1-hydroxy-2-methyl-2-(E)-butenyl 4-diphosphate + H+ + NADH -> H2O + Isopentenyl diphosphate + NAD+ in the cytosol. 1-hydroxy-2-methyl-2-(E)-butenyl 4-diphosphate reductase (ipdp) (EC 1.17.1.2), encoded by 500633.7.peg.1175. MetaNetX MNXR55660.
- 2-trans,6-trans,10-trans-geranylgeranyl diphosphate(3-) + Isopentenyl diphosphate -> all-trans-Pentaprenyl diphosphate + Diphosphate in the cytosol. geranylgeranyltranstransferase (EC 2.5.1.81), encoded by 500633.7.peg.1326. MetaNetX MNXR71442.
- Isopentenyl diphosphate + all-trans-Pentaprenyl diphosphate -> all-trans-Hexaprenyl diphosphate + Diphosphate in the cytosol. trans-pentaprenyltranstransferase (EC 2.5.1.90), encoded by 500633.7.peg.1326. MetaNetX MNXR74519.
- all-trans-Hexaprenyl diphosphate + Isopentenyl diphosphate -> all-trans-Heptaprenyl diphosphate + Diphosphate in the cytosol. trans-hexaprenyltranstransferase (EC 2.5.1.30), encoded by 500633.7.peg.1326. MetaNetX MNXR69238.
- 1-hydroxy-2-methyl-2-(E)-butenyl 4-diphosphate + H+ + NADPH -> H2O + Isopentenyl diphosphate + NADP+ in the cytosol. isopentenyl-diphosphateNAD(P)+ oxidoreductase (EC 1.17.1.2), encoded by 500633.7.peg.1175. MetaNetX MNXR57060.

Genes: 500633.7.peg.1524, 500633.7.peg.1175, 500633.7.peg.1039, 500633.7.908.peg, 500633.7.peg.1326, 500633.7.peg.1041, 500633.7.peg.1458, 500633.7.peg.1456